Synthesis and degradation of ketone bodies in Pandoraea fibrosis
Subsystem of 1891094.4 (emmamglass/ProbioticsAndWomensHealth), a genome-scale metabolic model of Pandoraea fibrosis. It holds 3 reactions and 8 genes.
The model file names no subsystems; reactions are grouped by the subsystem or pathway that their identifiers have in BiGG, VMH, KEGG or MetaCyc, so a group may be only a fragment of its pathway.
The model names genes by KEGG entries, such as pfib:PI93_011450. These are probably homologs, not this organism's own genes.

1. 3-Hydroxybutanoate:Nad+ Oxidoreductase, Glyoxysome, EC 1.1.1.30
   NAD + (R)-3-Hydroxybutanoate ⇌ NADH + Acetoacetate + H+  (cytosol)
   Genes: pfib:PI93_011450 or fha:CDV26_10570 or pfib:PI93_013275 or papi:SG18_06490

2. Succinyl-Coa:Acetoacetate Coa-Transferase, EC 2.8.3.5
   Acetoacetate + Succinyl-CoA ⇌ Succinate + Acetoacetyl-CoA  (cytosol)
   Genes: pfib:PI93_013270 or papi:SG18_22790 or bfv:C628_06315

3. Hydroxymethylglutaryl Coenzyme A Lyase, EC 4.1.3.4
   HMG-CoA → Acetyl-CoA + Acetoacetate  (cytosol)
   Genes: pfib:PI93_001860

Genes: pfib:PI93_011450, fha:CDV26_10570, pfib:PI93_013275, papi:SG18_06490, pfib:PI93_013270, papi:SG18_22790, bfv:C628_06315, pfib:PI93_001860